Organism: Salix purpurea
Source: PlantRegMap
Method: promoter motif matches that lie in conserved elements or pass the FunTFBS conservation filter

Targets with a functional binding site (FunTFBS) (15):
SapurV1A.0012s0360, SapurV1A.0028s0600, SapurV1A.0031s0500, SapurV1A.0075s0170, SapurV1A.0147s0400, SapurV1A.0182s0250, SapurV1A.0376s0080, SapurV1A.0543s0280, SapurV1A.0612s0170, SapurV1A.1022s0110, SapurV1A.1057s0050, SapurV1A.1342s0030, SapurV1A.1925s0040, SapurV1A.2089s0010, SapurV1A.3395s0010

Targets with a motif in a conserved element (58):
SapurV1A.0006s1240, SapurV1A.0008s0740, SapurV1A.0009s1320, SapurV1A.0010s1110, SapurV1A.0018s0530, SapurV1A.0024s0500, SapurV1A.0027s0860, SapurV1A.0029s0360, SapurV1A.0034s0750, SapurV1A.0038s0060, SapurV1A.0042s0580, SapurV1A.0053s0620, SapurV1A.0058s0570, SapurV1A.0069s0130, SapurV1A.0072s0170, SapurV1A.0073s0320, SapurV1A.0079s0150, SapurV1A.0080s0300, SapurV1A.0083s0410, SapurV1A.0087s0080, SapurV1A.0088s0270, SapurV1A.0117s0200, SapurV1A.0123s0140, SapurV1A.0133s0140, SapurV1A.0208s0270,
SapurV1A.0215s0370, SapurV1A.0238s0150, SapurV1A.0251s0040, SapurV1A.0264s0360, SapurV1A.0282s0240, SapurV1A.0292s0240, SapurV1A.0321s0100, SapurV1A.0396s0210, SapurV1A.0424s0010, SapurV1A.0436s0110, SapurV1A.0482s0040, SapurV1A.0533s0190, SapurV1A.0569s0080, SapurV1A.0574s0220, SapurV1A.0586s0100, SapurV1A.0593s0170, SapurV1A.0684s0150, SapurV1A.0716s0070, SapurV1A.0722s0100, SapurV1A.0731s0070, SapurV1A.0802s0160, SapurV1A.0843s0050, SapurV1A.0918s0180, SapurV1A.0933s0140, SapurV1A.1051s0020,
SapurV1A.1346s0040, SapurV1A.1346s0050, SapurV1A.1736s0060, SapurV1A.1747s0030, SapurV1A.1760s0020, SapurV1A.3703s0010, SapurV1A.3728s0020, SapurV1A.3740s0030

Regulon: SapurV1A.0027s0860 targets
